Alanine, aspartate and glutamate metabolism - Nonlabens dokdonensis
KEGG pathway ndo00250
Organism: Nonlabens dokdonensis (Prokaryotes > Bacteria > Bacteroidota > Nonlabens)
Genes are placed on KEGG's reference pathway by orthology. The organism may not use every step.
Class: Metabolism > Amino acid metabolism

Reactions:
- Succinate semialdehyde => Succinate. Succinate semialdehyde + NAD+ + H2O <=> Succinate + NADH + H+ (R00713, EC 1.2.1.16). Catalysed by succinate-semialdehyde dehydrogenase / glutarate-semialdehyde dehydrogenase: DDD_3304, DDD_2975.
- Succinate semialdehyde => Succinate. Succinate semialdehyde + NADP+ + H2O <=> Succinate + NADPH + H+ (R00714, EC 1.2.1.16, 1.2.1.79). Catalysed by succinate-semialdehyde dehydrogenase / glutarate-semialdehyde dehydrogenase: DDD_3304, DDD_2975.
- L-Glutamate <=> Ammonia + 2-Oxoglutarate. L-Glutamate + NAD+ + H2O <=> 2-Oxoglutarate + Ammonia + NADH + H+ (R00243, EC 1.4.1.2). Catalysed by glutamate dehydrogenase: gdhA1 (DDD_0754).
- L-Glutamate <=> Ammonia + 2-Oxoglutarate. L-Glutamate + NADP+ + H2O <=> 2-Oxoglutarate + Ammonia + NADPH + H+ (R00248, EC 1.4.1.4). Catalysed by glutamate dehydrogenase (NADP+): gdhA2 (DDD_0921).
- L-Glutamate => L-Glutamine. ATP + L-Glutamate + Ammonia <=> ADP + Orthophosphate + L-Glutamine (R00253, EC 6.3.1.2). Catalysed by glutamine synthetase: glnA (DDD_2775).
- L-Glutamine => Ammonia + L-Glutamate. L-Glutamine + H2O <=> L-Glutamate + Ammonia (R00256, EC 6.3.5.5). Catalysed by carbamoyl-phosphate synthase large subunit: carB (DDD_3272); carbamoyl-phosphate synthase small subunit: carA (DDD_0514).
- L-Glutamine => Carbamoyl phosphate. 2 ATP + L-Glutamine + HCO3- + H2O <=> 2 ADP + Orthophosphate + L-Glutamate + Carbamoyl phosphate (R00575, EC 6.3.5.5). Catalysed by carbamoyl-phosphate synthase large subunit: carB; carbamoyl-phosphate synthase small subunit: carA.
- 2-Oxoglutaramate => 2-Oxoglutarate. 2-Oxoglutaramate + H2O <=> 2-Oxoglutarate + Ammonia (R00269, EC 3.5.1.3). Catalysed by omega-amidase: DDD_1511.
- L-Glutamine => D-Glucosamine 6-phosphate. L-Glutamine + D-Fructose 6-phosphate <=> L-Glutamate + D-Glucosamine 6-phosphate (R00768, EC 2.6.1.16). Catalysed by glutamine---fructose-6-phosphate transaminase (isomerizing): glmS (DDD_1212).
- L-Glutamine => 5-Phosphoribosylamine. 5-Phosphoribosylamine + Diphosphate + L-Glutamate <=> L-Glutamine + 5-Phospho-alpha-D-ribose 1-diphosphate + H2O (R01072, EC 2.4.2.14). Catalysed by amidophosphoribosyltransferase: DDD_1104.
- (S)-1-Pyrroline-5-carboxylate <=> L-Glutamate. (S)-1-Pyrroline-5-carboxylate + NAD+ + 2 H2O <=> L-Glutamate + NADH + H+ (R00707, EC 1.2.1.88). Catalysed by 1-pyrroline-5-carboxylate dehydrogenase: DDD_1862.
- (S)-1-Pyrroline-5-carboxylate <=> L-Glutamate. (S)-1-Pyrroline-5-carboxylate + NADP+ + 2 H2O <=> L-Glutamate + NADPH + H+ (R00708, EC 1.2.1.88). Catalysed by 1-pyrroline-5-carboxylate dehydrogenase: DDD_1862.
- Pyruvate => L-Alanine. L-Alanine + NAD+ + H2O <=> Pyruvate + Ammonia + NADH + H+ (R00396, EC 1.4.1.1). Catalysed by alanine dehydrogenase: ald (DDD_2872), DDD_2737.
- 2-Oxosuccinamate => Oxaloacetate. 2-Oxosuccinamate + H2O <=> Oxaloacetate + Ammonia (R00348, EC 3.5.1.3). Catalysed by omega-amidase: DDD_1511.
- L-Aspartate <=> Oxaloacetate. L-Aspartate + 2-Oxoglutarate <=> Oxaloacetate + L-Glutamate (R00355, EC 2.6.1.1). Catalysed by aspartate aminotransferase: aspB (DDD_0580), aatA (DDD_1856).
- L-Asparagine => L-Aspartate. L-Asparagine + H2O <=> L-Aspartate + Ammonia (R00485, EC 3.5.1.1). Catalysed by L-asparaginase: DDD_1928; L-asparaginase / beta-aspartyl-peptidase: DDD_1523, ybiK (DDD_3458).
- L-Aspartate <=> L-Asparagine. ATP + L-Aspartate + L-Glutamine + H2O <=> AMP + Diphosphate + L-Asparagine + L-Glutamate (R00578, EC 6.3.5.4). Catalysed by asparagine synthase (glutamine-hydrolysing): asnB (DDD_0592).
- L-Aspartate => N6-(1,2-Dicarboxyethyl)-AMP. GTP + IMP + L-Aspartate <=> GDP + Orthophosphate + N6-(1,2-Dicarboxyethyl)-AMP (R01135, EC 6.3.4.4). Catalysed by adenylosuccinate synthase: purA (DDD_3405).
- N6-(1,2-Dicarboxyethyl)-AMP => Fumarate. N6-(1,2-Dicarboxyethyl)-AMP <=> Fumarate + AMP (R01083, EC 4.3.2.2). Catalysed by adenylosuccinate lyase: purB (DDD_2431).
- L-Aspartate => N-Carbamoyl-L-aspartate. Carbamoyl phosphate + L-Aspartate <=> Orthophosphate + N-Carbamoyl-L-aspartate (R01397, EC 2.1.3.2). Catalysed by aspartate carbamoyltransferase catalytic subunit: pyrB (DDD_3309).
